Organism: Dictyostelium discoideum

Inferred computationally, by protein orthology, from the curated human pathway; names of forms and residue numbers follow that pathway's proteins.

Steps, following the curated links (steps without a link are placed after those that make their inputs):

(1) G6PD multimers dehydrogenate G6P
Inputs: G6P + NADP+
Outputs: 6-Phospho-D-glucono-1,5-lactone + NADPH + H+
Compartment: cytosol
Catalysed by: G6PD dimer and tetramer, glucose-6-phosphate dehydrogenase activity (EC 1.1.1.49)
Where:
  G6P = alpha-D-glucose 6-phosphate(2-)
  6-Phospho-D-glucono-1,5-lactone = 6-O-phosphonato-D-glucono-1,5-lactone(2-)
  G6PD dimer and tetramer = any of G6PD dimer, G6PD tetramer
  G6PD dimer = complex of 2 G6PD (g6pd-1), 2 NADP+
  G6PD tetramer = complex of 4 G6PD (g6pd-1), 4 NADP+
PMID: 5666113, 24066844, 10745013
Follows, from another pathway: GPI dimer isomerizes Fru(6)P to G6P
Followed by: step 2
Leads on, in another pathway, to: glutathione disulfide + NADPH + H(+) => 2 glutathione + NADP(+)

(2) PGLS hydrolyzes D-glucono-1,5-lactone 6-phosphate
Inputs: 6-Phospho-D-glucono-1,5-lactone + H2O
Outputs: PDG + H+
Compartment: cytosol
Catalysed by: pgl, 6-phosphogluconolactonase activity (EC 3.1.1.31)
Where:
  PDG = 6-phosphonatooxy-D-gluconate
PMID: 10518023, 3932573
Followed by: step 3

(3) PGD decarboxylates 6-phospho-D-gluconate
Inputs: PDG + NADP+
Outputs: RU5P + CO2 + NADPH
Compartment: cytosol
Catalysed by: PGD dimer, phosphogluconate dehydrogenase (decarboxylating) activity (EC 1.1.1.44)
Where:
  RU5P = D-ribulose 5-phosphate(2-)
  PGD dimer = complex of 2 PGD (gnd)
PMID: 3932573, 3994686, 9920387
Followed by: step 4, step 6
Leads on, in another pathway, to: glutathione disulfide + NADPH + H(+) => 2 glutathione + NADP(+)

(4) RPE dimers isomerise RU5P to XY5P
Inputs: RU5P
Outputs: XY5P
Compartment: cytosol
Catalysed by: RPE:Fe2+ dimer, D-ribulose-phosphate 3-epimerase activity (EC 5.1.3.1)
Where:
  XY5P = D-xylulose 5-phosphate(2-)
  RPE:Fe2+ dimer = complex of 2 RPE:Fe2+
  RPE:Fe2+ = complex of Fe2+, RPE
PMID: 20923965, 7396409, 2581946

(5) RPE dimers isomerize XY5P to RU5P
Inputs: XY5P
Outputs: RU5P
Compartment: cytosol
Catalysed by: RPE:Fe2+ dimer, D-ribulose-phosphate 3-epimerase activity (EC 5.1.3.1)
PMID: 7396409, 2581946

(6) D-ribulose 5-phosphate <=> ribose 5-phosphate
Inputs: RU5P
Outputs: R5P
Compartment: cytosol
Catalysed by: RPIA, ribose-5-phosphate isomerase activity (EC 5.3.1.6)
Where:
  R5P = D-ribofuranose 5-phosphate(2-)
PMID: 14988808
Followed by: PRPP biosynthesis
Leads on, in another pathway, to: PRPS dimers pyrophosphorylate R5P using ATP

(7) PGM2:Mg2+ isomerises R1P to R5P
Inputs: R1P
Outputs: R5P
Compartment: cytosol
Catalysed by: PGM2:Mg2+, phosphopentomutase activity (EC 5.4.2.7)
Where:
  R1P = alpha-D-ribose 1-phosphate(2-)
  PGM2:Mg2+ = complex of Mg2+, PGM2 (pgmB)
PMID: 17804405

(8) ribose 5-phosphate <=> D-ribulose 5-phosphate
Inputs: R5P
Outputs: RU5P
Compartment: cytosol
Catalysed by: RPIA, ribose-5-phosphate isomerase activity (EC 5.3.1.6)
PMID: 14988808

(9) TALDO1 transforms Fru(6)P and E4P to sedoheptulose 7-phosphate and GA3P
Inputs: Fru(6)P + E4P
Outputs: SH7P + GA3P
Compartment: cytosol
Catalysed by: TALDO1 dimer, transaldolase activity (EC 2.2.1.2)
Where:
  Fru(6)P = beta-D-fructofuranose 6-phosphate(2-)
  E4P = D-erythrose 4-phosphate(2-)
  SH7P = sedoheptulose 7-phosphate(2-)
  GA3P = D-glyceraldehyde 3-phosphate(2-)
  TALDO1 dimer = complex of 2 tal
PMID: 8300619, 11283793, 10869557
Follows, from another pathway: GPI dimer isomerizes G6P

(10) TALDO1 transforms sedoheptulose 7-phosphate and GA3P to Fru(6)P and E4P
Inputs: SH7P + GA3P
Outputs: Fru(6)P + E4P
Compartment: cytosol
Catalysed by: TALDO1 dimer, transaldolase activity (EC 2.2.1.2)
PMID: 8300619, 11283793, 10869557

(11) PGM2:Mg2+ isomerises dR1P to dR5P
Inputs: dR1P
Outputs: dR5P
Compartment: cytosol
Catalysed by: PGM2:Mg2+, phosphopentomutase activity (EC 5.4.2.7)
Where:
  dR1P = 2-deoxy-alpha-D-ribose 1-phosphate(2-)
  dR5P = 2-deoxy-D-ribofuranose 5-phosphate(2-)
PMID: 17804405

Members (sub-pathways included) (10): g6pd-1, gnd, pgl, pgmB, prsA, prsB, prsC, rpe, rpiA, tal

These steps make up the pathway: Pentose phosphate pathway
Reactome R-DDI-71336; GO: pentose-phosphate shunt (GO:0006098)

Part of: Carbohydrate metabolism
Child pathways:
- PRPP biosynthesis

PMID: 5666113, 18987987, 3790084